Pathway: Nucleotide excision repair - Maricaulis maris
KEGG pathway mmr03420
Organism: Maricaulis maris (Prokaryotes > Bacteria > Alphaproteobacteria > Maricaulis)
The steps and any description are KEGG's general ones. This genome's genes are matched to them by orthology.
Only part of this genome's gene assignments is listed here.
Class: Genetic Information Processing > Replication and repair

Genes:
  Mmar10_2066: DNA ligase, NAD-dependent [K01972; EC 6.5.1.2]
  Mmar10_0016: DNA polymerase I [K02335; EC 2.7.7.7]
